Carbohydrates and related molecules in Aeribacillus pallidus 8m3
Subsystem of EMBL GEMs Aeribacillus pallidus 8m3, a genome-scale metabolic model of Aeribacillus pallidus 8m3. It holds 14 reactions and 16 genes.
The model file names no subsystems; reactions are grouped by the subsystem or pathway that their identifiers have in BiGG, VMH, KEGG or MetaCyc, so a group may be only a fragment of its pathway.

1. Aldehyde dehydrogenase  propanal  NAD (ALDD3)
   H2O + Nicotinamide adenine dinucleotide + Propanal → 2 H+ + Nicotinamide adenine dinucleotide - reduced + Propionate (n-C3:0)  (cytosol)
   Genes: WP_063389579.1 or WP_063389712.1

2. Aldehyde dehydrogenase  aminoacetaldehyde  NAD (ALDD31_1)
   H2O + Nicotinamide adenine dinucleotide + Aminoacetaldehyde → Glycine + H+ + Nicotinamide adenine dinucleotide - reduced  (cytosol)
   Genes: WP_063389579.1 or WP_063389712.1

3. Aldehyde dehydrogenase  hexanal  NAD (ALDD6), EC 1.2.1.3, 1.2.1.36, 1.2.1.48
   H2O + Nicotinamide adenine dinucleotide + Hexanal → 2 H+ + Hexanoate (n-C6:0) + Nicotinamide adenine dinucleotide - reduced  (cytosol)
   Genes: WP_063389579.1 or WP_063389712.1

4. Arabinose reductase (ARABRr), EC 1.1.1.2, 1.1.1.21
   L-Arabinose + H+ + Nicotinamide adenine dinucleotide phosphate - reduced ⇌ Nicotinamide adenine dinucleotide phosphate + L Arabinitol  (cytosol)
   Genes: WP_063387255.1

5. Beta glucosidase  cellobiose (BG_CELLB), EC 3.2.1.21, 3.2.1.74
   H2O + Cellobiose → 2 D-Glucose  (extracellular space)
   Genes: WP_063389269.1

6. Beta glucosidase  methyl alpha D glucoside (BG_MADG), EC 3.2.1.21
   H2O + Alpha Methyl D glucoside → D-Glucose + Methanol  (extracellular space)
   Genes: WP_063389269.1

7. Beta glucosidase (BG_MBDG), EC 3.2.1.21
   H2O + Beta Methylglucoside → D-Glucose + Methanol  (extracellular space)
   Genes: WP_063389269.1

8. Glyoxalate carboligase (GLXCBL), EC 4.1.1.47
   2 Glyoxylate + H+ → CO2 + 2 Hydroxy 3 oxopropanoate  (cytosol)

9. 2 hydroxy 3 oxopropionate reductase  NAD (HOXPRx), EC 1.1.1, 1.1.1.60
   (R)-Glycerate + Nicotinamide adenine dinucleotide ⇌ H+ + Nicotinamide adenine dinucleotide - reduced + 2 Hydroxy 3 oxopropanoate  (cytosol)
   Genes: WP_063389334.1

10. Gluconokinase (GNKr), EC 2.7.1.12
   ATP + D Gluconate → 6-Phospho-D-gluconate + ADP + H+  (cytosol)
   Genes: WP_063388182.1

11. Inositol catabolic reactions  lumped (INSCR)
   ATP + 2-Inosose → ADP + Dihydroxyacetone phosphate + 2 H+ + Malonate semialdehyde  (cytosol)
   Genes: WP_063387626.1 and WP_063387631.1 and WP_063387632.1 and WP_063387633.1 and WP_063387634.1

12. Methyl cis aconitase (MCA)
   2-Methylcitrate ⇌ Methylisocitrate  (cytosol)
   Genes: WP_063389558.1

13. Salicin 6 phosphate glucohydrolase (S6PG), EC 3.2.1.86
   H2O + Salicin 6-phosphate → D-Glucose 6-phosphate + 2 Hydroxymethyl phenol  (cytosol)
   Genes: WP_063389268.1

14. Succinate dehydrogenase (SUCD5_BS)
   Flavin adenine dinucleotide reduced [cytosol] + 2 H+ [extracellular space] + Menaquinone 7 [cytosol] → Flavin adenine dinucleotide oxidized [cytosol] + 2 H+ [cytosol] + Menaquinol 7 [cytosol]
   Genes: WP_063387443.1 and WP_063387444.1 and WP_063387445.1